MapMan bin: External stimuli response > multi-stress
Species: Calamus simplicifolius
Database: MapMan bin assignment (PLAZA 5.0)
Identifier: 26.12
Parent bin: External stimuli response
Child terms with annotated genes: External stimuli response > multi-stress > regulatory protein (TSPO) (2)

External stimuli response > multi-stress > regulatory protein (TSPO) (2):
CALSI_Maker00028908, CALSI_Maker00031273
